EMBL GEMs Vibrio scophthalmi VS 12: genome-scale metabolic model of Vibrio scophthalmi VS 12
Built automatically with CarveMe from the RefSeq genome (Machado et al. 2018, PMID 30192979).

The model has 2131 reactions, 1439 metabolites and 970 genes. Metabolites by compartment: cytosol 853, periplasm 331, extracellular space 255.
The model file names no subsystems; reactions are grouped by the subsystem or pathway that their identifiers have in BiGG, VMH, KEGG or MetaCyc, so a group may be only a fragment of its pathway.

Subsystems (reactions, genes):
- Exchange and demand reactions: 253, 0
- Glycerophospholipid metabolism: 211, 25
- Transport, Outer Membrane Porin: 195, 9
- Transport, Inner Membrane: 185, 112
- Cofactor and Prosthetic Group Biosynthesis: 159, 150
- Nucleotide Salvage Pathway: 125, 73
- Cell Envelope Biosynthesis: 108, 31
- Alternate Carbon Metabolism: 93, 84
- Transport: 77, 90
- Membrane Lipid Metabolism: 58, 27
- Transport, extracellular: 46, 37
- Inorganic Ion Transport and Metabolism: 41, 37
- Transport, Outer Membrane: 39, 17
- Lipopolysaccharide Biosynthesis / Recycling: 38, 33
- Arginine and proline metabolism: 32, 31
- Murein Recycling: 31, 27
- Oxidative Phosphorylation: 30, 41
- Purine and Pyrimidine Biosynthesis: 24, 24
- Tyrosine, Tryptophan, and Phenylalanine Metabolism: 21, 22
- Glycolysis / Gluconeogenesis: 21, 29
- Methionine Metabolism: 19, 17
- Valine, leucine, and isoleucine metabolism: 16, 15
- Reactions with no subsystem: 16, 13
- Histidine metabolism: 15, 15
- Threonine and Lysine Metabolism: 14, 20
- PHAs Metabolism: 14, 1
- Nitrogen metabolism: 13, 13
- Murein Biosynthesis: 13, 9
- Pentose phosphate pathway: 13, 15
- Pyruvate metabolism: 12, 17
- Citric Acid Cycle: 12, 18
- Cysteine Metabolism: 12, 26
- Glycine and Serine Metabolism: 11, 14
- Alanine and Aspartate Metabolism: 10, 11
- Folate Metabolism: 9, 6
- Amino acids and related molecules: 8, 4
- Carbohydrates and related molecules: 8, 4
- 4 hydroxyphenylacetate catabolism: 7, 5
- Anaplerotic Reactions: 7, 10
- Lysine metabolism: 6, 3
- Glutamate metabolism: 6, 9
- Aromatic Compounds Degradation, B Ketoadipate pathway: 5, 2
- Vitamins and Cofactor Biosynthesis: 5, 3
- Fatty Acid Metabolism: 5, 5
- Sulfur metabolism: 4, 3
- Methylglyoxal Metabolism: 4, 5
- NAD Metabolism: 4, 3
- Tyrosine metabolism: 3, 2
- Amino Acid Metabolism: 3, 3
- Glycerolipid metabolism: 3, 4
- Energy Metabolism: 3, 1
- Glycine, serine, alanine, and threonine metabolism: 3, 3
- Glyoxylate Metabolism: 3, 2
- Mannan Metabolism: 3, 1
- Alternate Carbon and Nitrogen source, Amines and Polyamines Metabolism: 2, 1
- Starch and sucrose metabolism: 2, 2
- Butanoate metabolism: 2, 2
- Nucleotides: 2, 1
- Riboflavin metabolism: 2, 2
- Central Metabolism: 2, 2
- Putative Transporters: 2, 2
- Glyoxylate and dicarboxylate metabolism: 2, 2
- Fructose and mannose metabolism: 2, 1
- Biomass and maintenance functions: 2, 3
- Gluconeogenesis: 2, 0
- Benzoate degradation: 1, 1
- Fatty Acid Degradation: 1, 1
- Thiamine metabolism: 1, 0
- Urea cycle/amino group metabolism: 1, 1
- Cellulose Metabolism: 1, 1
- Other Amino Acid Metabolism: 1, 1
- Other function: 1, 1
- Nucleotide Metabolism: 1, 1
- Pyrimidine metabolism: 1, 1
- Tetrahydrobiopterin: 1, 1
- Pyrimidine catabolism: 1, 1
- Fatty acid activation: 1, 1
- Wood Ljungadhl Pathway: 1, 1
- Iron uptake and metabolism: 1, 3
- Calvin cycle/Pentose phosphate pathway: 1, 1
- Purine metabolism: 1, 1
- Polyprenyl Metabolism: 1, 1
- Inositol phosphate metabolism: 1, 0
- Other: 1, 0
- Nitrite metabolism: 1, 1
- TCA cycle: 1, 1
- Homogentisate Pathway: 1, 1
- Vitamin B6 metabolism: 1, 1
- Raffinose Metabolism: 1, 1
- Pentose and glucuronate interconversions: 1, 1
- Secondary transporters: 1, 1
- Alanine, aspartate and glutamate metabolism: 1, 1
- Oxidoreduction of electron transfer metabolites: 1, 1
- SUCC transport: 1, 1
- FUM transport: 1, 3
- Phosphate and sulfur: 1, 1
- Cofactor and Prosthetic Group Metabolism: 1, 3
- Tryptophan metabolism: 1, 1

Biomass reaction Biomass reaction: 0.000215957 10-Formyltetrahydrofolate + 0.497466 L-Alanine + 0.000215957 S-Adenosyl-L-methionine + 0.286451 L-Arginine + 0.233442 L-Asparagine + 0.233442 L-Aspartate + 52.4155 ATP + 0.00504062 Calcium + 0.00504062 Chloride + 0.000557809 Coenzyme A + 9.68419e-05 Co2+ + 0.129292 CTP + 0.000686609 Cu2+ + 0.0886878 L-Cysteine + 0.0253397 DATP + 0.0261638 DCTP + 0.0261638 DGTP + 0.0253397 DTTP + 0.000215957 Flavin adenine dinucleotide oxidized + 0.00650293 Fe2+ + 0.00756142 Fe3+ + 0.254849 L-Glutamine + 0.254849 L-Glutamate + 0.59329 Glycine + 0.208303 GTP + 47.0666 H2O + 0.0917461 L-Histidine + 0.281354 L-Isoleucine + 0.189029 Potassium + 0.436303 L-Leucine + 0.332324 L-Lysine + 0.148832 L-Methionine + 0.00840103 Magnesium + 0.000215957 5,10-Methylenetetrahydrofolate + 0.000669178 Mn2+ + 9.68419e-05 Menaquinol 8 + 0.00177318 Nicotinamide adenine dinucleotide + 0.000432883 Nicotinamide adenine dinucleotide phosphate + 0.179414 L-Phenylalanine + 0.214074 L-Proline + 0.000215957 Pyridoxal 5'-phosphate + 0.000215957 Riboflavin + 0.208977 L-Serine + 0.004201 Sulfate + 0.000215957 5,6,7,8-Tetrahydrofolate + 0.000215957 Thiamine diphosphate + 0.245675 L-Threonine + 0.0550478 L-Tryptophan + 0.133541 L-Tyrosine + 0.0968419 Undecaprenyl-diphospho-N-acetylmuramoyl-(N-acetylglucosamine)-L-ala-D-glu-meso-2,6-diaminopimeloyl-D-ala-D-ala + 0.139553 UTP + 0.409798 L-Valine + 0.000330231 Zinc => 52.2462 ADP + 52.2462 H+ + 52.242 Phosphate + 0.749462 Diphosphate